Pathway: Peroxisome - Humibacter ginsenosidimutans
KEGG pathway huw04146
Organism: Humibacter ginsenosidimutans (Prokaryotes > Bacteria > Actinomycetota > Humibacter)
Projected from a reference pathway through KEGG orthologs, so not all of it need apply to this organism.
Only part of this genome's gene assignments is listed here.
Class: Cellular Processes > Transport and catabolism

[Genes]
- FPZ11_08865: NADP-dependent isocitrate dehydrogenase [K00031; EC 1.1.1.42]
- FPZ11_10725: acyl-CoA dehydrogenase [K00232; EC 1.3.3.6]
- FPZ11_01610: long-chain fatty acid--CoA ligase [K01897; EC 6.2.1.3]
- FPZ11_07105: long-chain fatty acid--CoA ligase [K01897; EC 6.2.1.3]
- nudC (FPZ11_05880): NAD(+) diphosphatase [K03426; EC 3.6.1.22]
- FPZ11_02310: superoxide dismutase [K04564; EC 1.15.1.1]
